Pathway: Polyketide sugar unit biosynthesis - Microbispora hainanensis
KEGG pathway mhai00523
Organism: Microbispora hainanensis (Prokaryotes > Bacteria > Actinomycetota > Microbispora)
The steps and any description are KEGG's general ones. This genome's genes are matched to them by orthology.
Class: Metabolism > Metabolism of terpenoids and polyketides

dTDP-L-Rha biosynthesis, Glc-1P => dTDP-L-Rha (module M00793, complete in this genome):
1. D-Glucose 1-phosphate => dTDP-glucose. dTTP + D-Glucose 1-phosphate <=> Diphosphate + dTDP-glucose (R02328, EC 2.7.7.24). Catalysed by glucose-1-phosphate thymidylyltransferase: OHB01_14030.
2. dTDP-glucose => dTDP-4-oxo-6-deoxy-D-glucose. dTDP-glucose <=> dTDP-4-oxo-6-deoxy-D-glucose + H2O (R06513, EC 4.2.1.46). Catalysed by dTDP-glucose 4,6-dehydratase: OHB01_01245, rfbB (OHB01_14035).
3. dTDP-4-oxo-6-deoxy-D-glucose <=> dTDP-4-dehydro-beta-L-rhamnose (R06514, EC 5.1.3.13). Catalysed by dTDP-4-dehydrorhamnose 3,5-epimerase: rfbC (OHB01_14095).
4. dTDP-4-dehydro-beta-L-rhamnose => dTDP-L-rhamnose. dTDP-L-rhamnose + NADP+ <=> dTDP-4-dehydro-beta-L-rhamnose + NADPH + H+ (R02777, EC 1.1.1.133). Catalysed by dTDP-4-dehydrorhamnose reductase: rfbD (OHB01_14040), OHB01_15000.

Further reactions:
dTDP-6-deoxy-beta-L-talose <=> dTDP-L-rhamnose (R10279, EC 5.1.3.25). Catalysed by dTDP-L-rhamnose 4-epimerase: OHB01_34300.

Modules complete in this genome:
dTDP-L-Rha biosynthesis, Glc-1P => dTDP-L-Rha (M00793)
